Organism: Phormidium nigroviride PCC 7112. Proteins placed by automatic annotation (unreviewed entries).

Sub-pathway: sn-glycerol 3-phosphate from glycerol
Step 1 of 1: glycerol kinase (EC 2.7.1.30). Genes: glpK (Osc7112_3244, K9VJF9)
  glycerol + ATP = sn-glycerol 3-phosphate + ADP + H(+) [RHEA:21644]

Pathway: glycerol degradation via glycerol kinase pathway (polyol metabolism) in Phormidium nigroviride PCC 7112.
